Organism: Tatumella morbirosei. Proteins placed by automatic annotation (unreviewed entries).

Sub-pathway: dUMP from dCTP (dUTP route)
Step 1 of 2: dCTP deaminase (EC 3.5.4.13). Genes: dcd (HA49_15735, A0A095UCQ3)
  dCTP + H2O + H(+) = dUTP + NH4(+) [RHEA:22680]
Step 2 of 2: dUTP diphosphatase (EC 3.6.1.23). Genes: dut (HA49_01505, A0A095TSR8)
  dUTP + H2O = dUMP + diphosphate + H(+) [RHEA:10248]

Pathway: dUMP biosynthesis (pyrimidine metabolism) in Tatumella morbirosei.
